Gallimonas_merdigallinarum_corn_gapFilled_adapted (ParkinsonLab/Chicken_microbiome): partial TCA cycle (obligate autotrophs)
Organism: Candidatus Gallimonas merdigallinarum
8 reactions and 3 genes.

1. Isocitrate:NADP+ oxidoreductase (decarboxylating) (rxn00198_c0), EC 1.1.1.42
   NADP + Isocitrate => NADPH + CO2 + 2-Oxoglutarate  (cytosol)
   Genes: k141_1017_3104_1974

2. acetyl-CoA:oxaloacetate C-acetyltransferase (thioester-hydrolysing) (rxn00256_c0), EC 2.3.3.3, 2.3.3.16, 2.3.3.1, 4.1.3.7
   H2O + Acetyl-CoA + Oxaloacetate => H+ + CoA + Citrate  (cytosol)
   Genes: k141_1012_1789_3888 or k141_106_730_2019

3. Isocitrate:NADP+ oxidoreductase (decarboxylating) (rxn01387_c0), EC 1.1.1.42
   NADP + Isocitrate <=> H+ + NADPH + Oxalosuccinate  (cytosol)
   Genes: k141_1017_3104_1974

4. oxalosuccinate carboxy-lyase (2-oxoglutarate-forming) (rxn00199_c0), EC 1.1.1.42
   H+ + Oxalosuccinate => CO2 + 2-Oxoglutarate  (cytosol)
   Genes: k141_1017_3104_1974

5. Isocitrate:NADP+ oxidoreductase (rxn15278_c0), EC 1.1.1.42
   NADP + D-threo-Isocitric acid <=> H+ + NADPH + Oxalosuccinate  (cytosol)
   Genes: k141_1017_3104_1974

6. Isocitrate:NADP+ oxidoreductase (rxn15279_c0), EC 1.1.1.42
   NADP + D-erythro-Isocitric acid <=> H+ + NADPH + Oxalosuccinate  (cytosol)
   Genes: k141_1017_3104_1974

7. Isocitrate:NADP+ oxidoreductase (decarboxylating) (rxn15022_c0), EC 1.1.1.42
   NADP + D-threo-Isocitric acid => NADPH + CO2 + 2-Oxoglutarate  (cytosol)
   Genes: k141_1017_3104_1974

8. Isocitrate:NADP+ oxidoreductase (decarboxylating) (rxn15023_c0), EC 1.1.1.42
   NADP + D-erythro-Isocitric acid => NADPH + CO2 + 2-Oxoglutarate  (cytosol)
   Genes: k141_1017_3104_1974

Genes: k141_1017_3104_1974, k141_1012_1789_3888, k141_106_730_2019